CDP-diacylglycerol degradation in Acerihabitans arboris

Class: Phospholipid metabolism. Proteins placed by automatic annotation (unreviewed entries).

Sub-pathway: phosphatidate from CDP-diacylglycerol
Step 1 of 1: CDP-diacylglycerol diphosphatase (EC 3.6.1.26). Genes: cdh (GRH90_17950, A0A845SPU9)
  a CDP-1,2-diacyl-sn-glycerol + H2O = a 1,2-diacyl-sn-glycero-3-phosphate + CMP + 2 H(+) [RHEA:15221]
